One subsystem of Corynebacterium-Pseudopelargi (paromita98/RECONSTRUCTION-OF-GENOME-SCALE-METABOLIC-MODEL), a genome-scale metabolic model of Corynebacterium pseudopelargi: 11 reactions.

1. Phenyllactate:NAD+ oxidoreductase, EC 1.1.1.110, 1.1.1.222
   NAD + PLCT <=> H+ + NADH + Phenylpyruvate  (cytosol)

2. L-Phenylalanine:2-oxoglutarate aminotransferase, EC 2.6.1.1, 2.6.1.57, 2.6.1.27
   2-Oxoglutarate + L-Phenylalanine <=> L-Glutamate + Phenylpyruvate  (cytosol)

3. L-Tyrosine:2-oxoglutarate aminotransferase, EC 2.6.1.1
   2-Oxoglutarate + L-Tyrosine <=> L-Glutamate + p-hydroxyphenylpyruvate  (cytosol)

4. 2-keto-4-methylthiobutyrate transamination, EC 2.6.1.57
   L-Glutamate + 4-methylthio 2-oxobutyrate <=> 2-Oxoglutarate + L-Methionine  (cytosol)

5. 4-hydroxyphenyllactate:NAD+ oxidoreductase, EC 1.1.1.110, 1.1.1.222
   NAD + HPL <=> H+ + NADH + p-hydroxyphenylpyruvate  (cytosol)

6. (R)-3-(4-hydroxyphenyl)lactate:NAD+ 2-oxidoreductase, EC 1.1.1.110, 1.1.1.222
   NAD + (R)-3-(4-Hydroxyphenyl)lactate <=> H+ + NADH + p-hydroxyphenylpyruvate  (cytosol)

7. 4-Hydroxyphenyllactate:NADP+ oxidoreductase, EC 1.1.1.110, 1.1.1.222
   NADP + HPL <=> H+ + NADPH + p-hydroxyphenylpyruvate  (cytosol)

8. (R)-3-(4-hydroxyphenyl)lactate:NADP+ 2-oxidoreductase, EC 1.1.1.110, 1.1.1.222
   NADP + (R)-3-(4-Hydroxyphenyl)lactate <=> H+ + NADPH + p-hydroxyphenylpyruvate  (cytosol)

9. Phenyllactate:NADP+ oxidoreductase, EC 1.1.1.110, 1.1.1.222
   NADP + PLCT <=> H+ + NADPH + Phenylpyruvate  (cytosol)

10. L-arogenate:2-oxoglutarate aminotransferase, EC 2.6.1.57
   Oxaloacetate + Pretyrosine <=> L-Aspartate + Prephenate  (cytosol)

11. Indolelactate:NAD+ oxidoreductase, EC 1.1.1.110, 1.1.1.222
   NAD + Indolelactate <=> H+ + NADH + Indolepyruvate  (cytosol)

Subsystem: tropane alkaloids biosynthesis